AMP biosynthesis via de novo pathway in Lentibacillus amyloliquefaciens

Class: Purine metabolism. Proteins placed by automatic annotation (unreviewed entries).

Sub-pathway: AMP from IMP
Step 1 of 2: adenylosuccinate synthase (EC 6.3.4.4). Genes: purA (AOX59_13875, A0A0U4FP83)
  IMP + L-aspartate + GTP = N(6)-(1,2-dicarboxyethyl)-AMP + GDP + phosphate + 2 H(+) [RHEA:15753]
Step 2 of 2: adenylosuccinate lyase (EC 4.3.2.2). Genes: AOX59_10900 (A0A0U4F8C8)
  N(6)-(1,2-dicarboxyethyl)-AMP = fumarate + AMP [RHEA:16853]
  (2S)-2-[5-amino-1-(5-phospho-beta-D-ribosyl)imidazole-4-carboxamido]succinate = 5-amino-1-(5-phospho-beta-D-ribosyl)imidazole-4-carboxamide + fumarate [RHEA:23920]
